Organism: Zea mays Ky21
Source: MaizeGDB_E2P2_Ky21 E2P2 pathway table (computationally predicted pathway/genome database)

Reaction steps:
1. Cd2+ [in] + ATP [in] + H2O [in] => Cd2+ [out] + ADP [in] + phosphate [in] + H+ [in] (EC 7.2.2.21)
   enzyme: Cd(2+)-exporting ATPase, encoded by Zm00031ab099080, Zm00031ab099090, Zm00031ab236080, Zm00031ab315490, Zm00031ab315510, Zm00031ab315550

Genes (6): Zm00031ab099080, Zm00031ab099090, Zm00031ab236080, Zm00031ab315490, Zm00031ab315510, Zm00031ab315550

This is the pathway cadmium transport I

Identifier: PWY-6213
Pathway class: Transport
Evidence in the reference record: experimental
References: PMID 15013746

Summary (from the reference record of this pathway):
Note: The existence of this pathway has been computationally predicted in more than one plant species. The set of predicted target species can be identified by clicking on the computer icon in the upper right corner of the pathway page and reading the CURATOR11 references. Preliminary reviews by PMN curators, based on various criteria, indicate that the pathway might be relevant in the predicted target species. Nevertheless, experimental evidence to support the existence of this pathway in these species was not found through a literature scan. Summary from MetaCyc: Heavy metal transporters are involved acquisition and compartmentation, metal absorption and detoxication. In food crops and economically important plants the excess accumulation of heavy metals is a severe problem and affects yields. On the other hand plants are used to remove excess metal contamination from soils in a process called bioremediation [PMID 15013746]. This pathway describes the transporter involved in the transport of Cd2+.
